Organism: Lactuca sativa
Source: MapMan bin assignment (PLAZA 5.0)

Genes assigned to this bin (2):
- Lsat_1_v5_gn_4_77381
- Lsat_1_v5_gn_5_187560

MapMan bin: Protein biosynthesis > organelle machinery > translation elongation > elongation factor (EF-Tu)
Identifier: 17.7.4.1
Parent bin: Protein biosynthesis > organelle machinery > translation elongation
